One carbon pool by folate - Thermococcus celer
KEGG pathway tce00670
Organism: Thermococcus celer (Prokaryotes > Archaea > Methanobacteriota > Thermococcus)
Projected from a reference pathway through KEGG orthologs, so not all of it need apply to this organism.
Only part of this genome's gene assignments is listed here.
Class: Metabolism > Metabolism of cofactors and vitamins

[Methionine degradation (module M00035, partly present)]
Step 1: L-Methionine => S-Adenosyl-L-methionine. Orthophosphate + Diphosphate + S-Adenosyl-L-methionine <=> ATP + L-Methionine + H2O (R00177, EC 2.5.1.6). Catalysed by S-adenosylmethionine synthetase: A3L02_02235.
Step 2: S-Adenosyl-L-methionine => S-Adenosyl-L-homocysteine. Reaction R04858.
Step 3: S-Adenosyl-L-homocysteine => L-Homocysteine. S-Adenosyl-L-homocysteine + H2O <=> Adenosine + L-Homocysteine (R00192, EC 3.13.2.1). Catalysed by adenosylhomocysteinase: A3L02_08945.
Step 4: L-Serine + L-Homocysteine => L-Cystathionine. Reaction R01290.

[Further reactions]
Tetrahydrofolate <=> 5,10-Methylenetetrahydrofolate. 5,10-Methylenetetrahydrofolate + Glycine + H2O <=> Tetrahydrofolate + L-Serine (R00945, EC 2.1.2.1). Catalysed by glycine hydroxymethyltransferase: A3L02_05310.
Tetrahydrofolate <=> 5,10-Methylenetetrahydrofolate. [Protein]-S8-aminomethyldihydrolipoyllysine + Tetrahydrofolate <=> Dihydrolipoylprotein + 5,10-Methylenetetrahydrofolate + Ammonia (R04125, EC 2.1.2.10). Catalysed by glycine cleavage system T protein (aminomethyltransferase): A3L02_06725.
5,10-Methylenetetrahydrofolate <=> Tetrahydrofolate. 5,10-Methylenetetrahydrofolate + dUMP + NADPH + H+ <=> Tetrahydrofolate + dTMP + NADP+ (R06613, EC 2.1.1.148). Catalysed by thymidylate synthase (FAD): A3L02_09175.
5,10-Methenyltetrahydrofolate => Folinic acid. Folinic acid <=> 5,10-Methenyltetrahydrofolate + H2O (R02300, EC 2.1.2.10). Catalysed by glycine cleavage system T protein (aminomethyltransferase): A3L02_06725.

[Other genes on the map]
A3L02_09760: glycine dehydrogenase [K00282; EC 1.4.4.2]
A3L02_09765: glycine dehydrogenase (aminomethyl-transferring) [K00283; EC 1.4.4.2]
A3L02_04825: glycine cleavage system protein H [K02437]
